Alanine and aspartate metabolism in Brachyspira aalborgi PC5099IV
Subsystem of AGORA2 Brachyspira aalborgi PC5099IV, a genome-scale metabolic model of Brachyspira aalborgi PC5099IV, version 2.01. It holds 6 reactions and 6 genes.

1. Alanine dehydrogenase (EC 1.4.1.1) (ALAD_R)
   L-alanine + H2O + NAD+ <-> H+ + NADH + Ammonium + Pyruvate  (cytosol)
   Genes: Brachyspira_aalborgi_PC5099IV__.RAST.CDS.490

2. Alanine Racemase (ALAR), EC 5.1.1.1
   L-alanine <-> D-alanine  (cytosol)
   Genes: Brachyspira_aalborgi_PC5099IV__.RAST.CDS.869

3. D-alanine--D-alanine ligase (EC 6.3.2.4) (ALAALA)
   2 D-alanine + ATP -> ADP + D-Alanyl-D-alanine + H+ + phosphate  (cytosol)

4. Argininosuccinate Synthase (ARGSS), EC 6.3.4.5
   L-aspartate + ATP + L-citrulline -> AMP + N(omega)-(L-Arginino)succinate + H+ + Diphosphate  (cytosol)
   Genes: Brachyspira_aalborgi_PC5099IV__.RAST.CDS.626

5. Argininosuccinate Lyase (ARGSL), EC 4.3.2.1
   N(omega)-(L-Arginino)succinate <-> L-arginine + Fumarate  (cytosol)
   Genes: Brachyspira_aalborgi_PC5099IV__.RAST.CDS.627

6. Aspartate Transaminase (ASPTA), EC 2.6.1.1
   2-Oxoglutarate + L-aspartate <-> L-glutamate + Oxaloacetate  (cytosol)
   Genes: Brachyspira_aalborgi_PC5099IV__.RAST.CDS.2172 or Brachyspira_aalborgi_PC5099IV__.RAST.CDS.2249